Organism: Pseudoclavibacter caeni. Proteins placed by automatic annotation (unreviewed entries).

Sub-pathway: acetyl-CoA from acetate
Step 1 of 2: acetate kinase (EC 2.7.2.1). Genes: ackA (F8O02_07030, A0A7C8BQW4)
  acetate + ATP = acetyl phosphate + ADP [RHEA:11352]
Step 2 of 2: phosphate acetyltransferase (EC 2.3.1.8). Genes: F8O02_07035 (A0A7C8BPF6)
  acetyl-CoA + phosphate = acetyl phosphate + CoA [RHEA:19521]

Pathway: acetyl-CoA biosynthesis (metabolic intermediate biosynthesis) in Pseudoclavibacter caeni.
